A KEGG organism pathway
Organism: Gracilinanus agilis (agile gracile opossum) (Eukaryotes > Animals > Mammals > Didelphimorphia)
The steps and any description are KEGG's general ones. This genome's genes are matched to them by orthology.

[Reaction sequence 1]
(1) D-Fructose 6-phosphate => D-Glucosamine 6-phosphate. L-Glutamine + D-Fructose 6-phosphate <=> L-Glutamate + D-Glucosamine 6-phosphate (R00768, EC 2.6.1.16). Catalysed by glutamine---fructose-6-phosphate transaminase (isomerizing): GFPT1 (123233442), GFPT2 (123233761).
(2) D-Glucosamine 6-phosphate => N-Acetyl-D-glucosamine 6-phosphate. Acetyl-CoA + D-Glucosamine 6-phosphate <=> CoA + N-Acetyl-D-glucosamine 6-phosphate (R02058, EC 2.3.1.4). Catalysed by glucosamine-phosphate N-acetyltransferase: GNPNAT1 (123237650).
(3) N-Acetyl-D-glucosamine 6-phosphate <=> N-Acetyl-alpha-D-glucosamine 1-phosphate (R08193, EC 5.4.2.3). Catalysed by phosphoacetylglucosamine mutase: PGM3 (123247419).
(4) N-Acetyl-alpha-D-glucosamine 1-phosphate => UDP-N-acetyl-alpha-D-glucosamine. UTP + N-Acetyl-alpha-D-glucosamine 1-phosphate <=> Diphosphate + UDP-N-acetyl-alpha-D-glucosamine (R00416, EC 2.7.7.23). Catalysed by UDP-N-acetylglucosamine/UDP-N-acetylgalactosamine diphosphorylase: UAP1 (123244372), UAP1L1 (123233601).

[Reaction sequence 2]
(1) alpha-D-Glucose => alpha-D-Glucose 6-phosphate. ATP + alpha-D-Glucose <=> ADP + alpha-D-Glucose 6-phosphate (R01786, EC 2.7.1.1, 2.7.1.2). Catalysed by hexokinase: HK3 (123235495), HK2 (123236995), HK1 (123233019), 123234410; glucokinase: GCK (123235027).
(2) alpha-D-Glucose 6-phosphate <=> D-Glucose 1-phosphate. D-Glucose 1-phosphate <=> alpha-D-Glucose 6-phosphate (R00959, EC 5.4.2.2). Catalysed by phosphoglucomutase: PGM1 (123243756); phosphoglucomutase / phosphopentomutase: 123241677, PGM2 (123252021).
(3) D-Glucose 1-phosphate <=> UDP-glucose. UTP + D-Glucose 1-phosphate <=> Diphosphate + UDP-glucose (R00289, EC 2.7.7.9). Catalysed by UTP--glucose-1-phosphate uridylyltransferase: UGP2 (123236883).

[Reaction sequence 3]
(1) D-Mannose => D-Mannose 6-phosphate. ATP + D-Mannose <=> ADP + D-Mannose 6-phosphate (R01326, EC 2.7.1.1). Catalysed by hexokinase: HK3, HK2, HK1, 123234410.
(2) D-Mannose 6-phosphate <=> D-Mannose 1-phosphate (R01818, EC 5.4.2.8). Catalysed by phosphomannomutase: PMM1 (123255804), PMM2 (123232851).
(3) D-Mannose 1-phosphate <=> GDP-mannose. GTP + D-Mannose 1-phosphate <=> Diphosphate + GDP-mannose (R00885, EC 2.7.7.13). Catalysed by mannose-1-phosphate guanylyltransferase: GMPPB (123248980), GMPPA (123240163).

[Reaction sequence 4]
(1) alpha-D-Galactose => alpha-D-Galactose 1-phosphate. ATP + alpha-D-Galactose <=> ADP + alpha-D-Galactose 1-phosphate (R01092, EC 2.7.1.6). Catalysed by galactokinase: 123255704, GALK1 (123244854).
(2) alpha-D-Galactose 1-phosphate <=> UDP-alpha-D-galactose. UDP-glucose + alpha-D-Galactose 1-phosphate <=> D-Glucose 1-phosphate + UDP-alpha-D-galactose (R00955, EC 2.7.7.12). Catalysed by UDPglucose--hexose-1-phosphate uridylyltransferase: GALT (123231050).

[Reaction sequence 5]
(1) L-Fucose => L-Fucose 1-phosphate. ATP + L-Fucose <=> ADP + L-Fucose 1-phosphate (R03161, EC 2.7.1.52). Catalysed by fucokinase: FCSK (123236719).
(2) L-Fucose 1-phosphate <=> GDP-L-fucose. GTP + L-Fucose 1-phosphate <=> Diphosphate + GDP-L-fucose (R01951, EC 2.7.7.30). Catalysed by fucose-1-phosphate guanylyltransferase: FPGT (123247546).

[Reaction sequence 6 (genes listed for only part of it)]
(1) UDP-glucose => UDP-glucuronate. UDP-glucose + H2O + 2 NAD+ <=> UDP-glucuronate + 2 NADH + 2 H+ (R00286, EC 1.1.1.22). Catalysed by UDPglucose 6-dehydrogenase: UGDH (123251166).
(2) UDP-glucuronate => UDP-D-xylose. UDP-glucuronate <=> UDP-D-xylose + CO2 (R01384, EC 4.1.1.35). Catalysed by UDP-glucuronate decarboxylase: UXS1 (123242596).
(3) UDP-D-xylose <=> UDP-L-arabinose. Reaction R01473. No gene is listed for this step.

[Further reactions]
- N-Acetyl-alpha-D-galactosamine 1-phosphate <=> UDP-N-acetyl-D-galactosamine. UTP + N-Acetyl-alpha-D-galactosamine 1-phosphate <=> Diphosphate + UDP-N-acetyl-D-galactosamine (R10183, EC 2.7.7.83). Catalysed by UDP-N-acetylglucosamine/UDP-N-acetylgalactosamine diphosphorylase: UAP1, UAP1L1.
- N-Acetyl-D-glucosamine => N-Acetyl-D-glucosamine 6-phosphate. ATP + N-Acetyl-D-glucosamine <=> ADP + N-Acetyl-D-glucosamine 6-phosphate (R01201, EC 2.7.1.59). Catalysed by N-acetylglucosamine kinase: NAGK (123236666).
- D-Fructose 6-phosphate <=> D-Mannose 6-phosphate. D-Mannose 6-phosphate <=> D-Fructose 6-phosphate (R00772, EC 5.3.1.8). Catalysed by mannose-6-phosphate isomerase: MPI (123232973).
- UDP-glucose <=> UDP-alpha-D-galactose (R00291, EC 5.1.3.2). Catalysed by UDP-glucose 4-epimerase: GALE (123243147).
- D-Glucosamine 6-phosphate => D-Fructose 6-phosphate. D-Glucosamine 6-phosphate + H2O <=> D-Fructose 6-phosphate + Ammonia (R00765, EC 3.5.99.6). Catalysed by glucosamine-6-phosphate deaminase: GNPDA1 (123237542), 123251163, GNPDA2 (123253052).
- Chitin => N-Acetyl-D-glucosamine. Chitin + H2O <=> N-Acetyl-D-glucosamine + Chitin (R01206, EC 3.2.1.14). Catalysed by chitinase: 123247160, 123247161, 123247162, 123247163, 123253932.
- N-Acetyl-D-glucosamine <=> N-Acetyl-D-mannosamine (R01207, EC 5.1.3.8). Catalysed by N-acylglucosamine 2-epimerase: RENBP (123254064).
- N-Acetyl-D-mannosamine => N-Acetyl-D-mannosamine 6-phosphate. ATP + N-Acetyl-D-mannosamine <=> ADP + N-Acetyl-D-mannosamine 6-phosphate (R02705, EC 2.7.1.60). Catalysed by bifunctional UDP-N-acetylglucosamine 2-epimerase / N-acetylmannosamine kinase: GNE (123234985).
- N-Acetyl-D-glucosamine 6-phosphate => D-Glucosamine 6-phosphate. N-Acetyl-D-glucosamine 6-phosphate + H2O <=> D-Glucosamine 6-phosphate + Acetate (R02059, EC 3.5.1.25). Catalysed by N-acetylglucosamine-6-phosphate deacetylase: AMDHD2 (123230871).
- D-Glucosamine => D-Glucosamine 6-phosphate. ATP + D-Glucosamine <=> ADP + D-Glucosamine 6-phosphate (R01961, EC 2.7.1.1). Catalysed by hexokinase: HK3, HK2, HK1, 123234410.
- Chitin => Chitobiose. Chitin + H2O <=> Chitobiose + Chitin (R02334, EC 3.2.1.14). Catalysed by chitinase: 123247160, 123247161, 123247162, 123247163, 123253932.
- Chitobiose => N-Acetyl-D-glucosamine. Chitobiose + H2O <=> 2 N-Acetyl-D-glucosamine (R00022, EC 3.2.1.52). Catalysed by hexosaminidase: HEXB (123231436), HEXA (123238278).
- alpha-D-Glucose 6-phosphate <=> beta-D-Fructose 6-phosphate (R02740, EC 5.3.1.9). Catalysed by glucose-6-phosphate isomerase: GPI (123237341).
- alpha-D-Glucose 6-phosphate <=> D-Fructose 6-phosphate (R13199, EC 5.3.1.9). Catalysed by glucose-6-phosphate isomerase: GPI.
- GDP-L-fucose <=> GDP-4-dehydro-6-deoxy-D-mannose. GDP-L-fucose + NADP+ <=> GDP-4-dehydro-6-deoxy-D-mannose + NADPH + H+ (R05692, EC 1.1.1.271). Catalysed by GDP-L-fucose synthase: GFUS (123241955).
- D-Fructose => D-Fructose 6-phosphate. ATP + D-Fructose <=> ADP + D-Fructose 6-phosphate (R00760, EC 2.7.1.1). Catalysed by hexokinase: HK3, HK2, HK1, 123234410.
- N-Acetyl-D-galactosamine => N-Acetyl-alpha-D-galactosamine 1-phosphate. N-Acetyl-D-galactosamine + ATP <=> N-Acetyl-alpha-D-galactosamine 1-phosphate + ADP (R08967, EC 2.7.1.157). Catalysed by N-acetylgalactosamine kinase: GALK2 (123237950).

[Other genes on the map]
- NANS (123231260): sialic acid synthase [K05304; EC 2.5.1.56, 2.5.1.57, 2.5.1.132]
- NANP (123234795): N-acylneuraminate-9-phosphatase [K01097; EC 3.1.3.29]
- NPL (123243657): N-acetylneuraminate lyase [K01639; EC 4.1.3.3]
- CMAS (123249156): N-acylneuraminate cytidylyltransferase [K21749; EC 2.7.7.43, 2.7.7.92]
- 123231816: cytidine monophosphate-N-acetylneuraminic acid hydroxylase [K08080; EC 1.14.18.2]
- 123247426: cytochrome b5 reductase 4 [K00326; EC 1.6.2.2]
- 123248679: NADH-cytochrome b5 reductase 3 [K00326; EC 1.6.2.2]
- 123255907: NADH-cytochrome b5 reductase 1 [K00326; EC 1.6.2.2]
- CYB5R5 (123244310): NADH-cytochrome b5 reductase-like isoform X1 [K00326; EC 1.6.2.2]
- 123251108: NADH-cytochrome b5 reductase 2 [K00326; EC 1.6.2.2]
- GMDS (123240562): GDP-mannose 4,6 dehydratase [K01711; EC 4.2.1.47]

[Compounds on the reference map, across all species]
UDP-glucose; D-Glucose; UDP-N-acetyl-alpha-D-glucosamine; UDP-alpha-D-galactose; D-Fructose 6-phosphate; D-Fructose; GDP-mannose; D-Glucose 1-phosphate; CMP-N-acetylneuraminate; N-Acetyl-D-glucosamine; D-Mannose; UDP-glucuronate; D-Xylose; UDP-D-xylose; D-Glucuronate; UDP-N-acetyl-D-galactosamine; D-Arabinose; L-Arabinose; alpha-D-Glucose; N-Acetylneuraminate; D-Mannose 6-phosphate; GDP-L-fucose; D-Glucosamine; D-Galacturonate; D-Glucosamine 6-phosphate; N-Acetyl-D-glucosamine 6-phosphate; GDP-glucose; alpha-D-Galactose 1-phosphate; Chitin; ADP-glucose; CDP-glucose; UDP-D-galacturonate; D-Mannose 1-phosphate; N-Acetyl-D-mannosamine; alpha-D-Glucose 6-phosphate; Pectin; Chitosan; UDP-L-arabinose; GDP-D-mannuronate; alpha-D-Galactose; Ferricytochrome b5; Ferrocytochrome b5; L-Fucose; UDP-N-acetylmuramate; N-Acetyl-D-galactosamine; UDP-N-acetyl-D-mannosamine; CDP-4-dehydro-6-deoxy-D-glucose; GDP-4-dehydro-6-deoxy-D-mannose; UDP-apiose; Chitobiose; CDP-abequose; UDP-L-rhamnose; GDP-L-galactose; 1,4-beta-D-Xylan; Arabinan; N-Acetylmuramate; GDP-6-deoxy-D-talose; L-Fucose 1-phosphate; GDP-6-deoxy-D-mannose; N-Glycoloyl-neuraminate; CDP-3,6-dideoxy-D-glucose; CDP-3,6-dideoxy-D-mannose; CMP-N-glycoloylneuraminate; UDP-alpha-D-galactofuranose; beta-L-Arabinose 1-phosphate; 1-Phospho-alpha-D-galacturonate; UDP-4-dehydro-6-deoxy-D-glucose; N-Acetyl-D-mannosamine 6-phosphate; CDP-4-dehydro-3,6-dideoxy-D-glucose; N-Acetyl-alpha-D-glucosamine 1-phosphate; UDP-N-acetyl-2-amino-2-deoxy-D-glucuronate; UDP-2-acetamido-4-dehydro-2,6-dideoxyglucose; UDP-2-acetamido-4-amino-2,4,6-trideoxy-alpha-D-glucose; UDP-N-acetyl-3-(1-carboxyvinyl)-D-glucosamine; D-Glucuronate 1-phosphate; D-Glucosaminide; alpha-D-Glucosamine 1-phosphate; UDP-N-acetyl-D-mannosaminouronate; N-Acetylneuraminate 9-phosphate; D-Galactosamine 6-phosphate; UDP-6-sulfoquinovose; UDP-N-acetyl-D-galactosaminuronic acid; GDP-L-gulose; UDP-L-Ara4N; UDP-L-Ara4FN; UDP-L-Ara4O; Undecaprenyl phosphate alpha-L-Ara4FN; Undecaprenyl phosphate alpha-L-Ara4N; alpha-D-Arabinopyranose 1-phosphate; N-Acetylmuramic acid 6-phosphate; GDP-D-arabinopyranose; CDP-4-dehydro-3,6-dideoxy-D-glucose epimer; CDP-ascarylose; UDP-4-keto-rhamnose; N-Acetyl-alpha-D-galactosamine 1-phosphate; UDP-L-arabinofuranose; UDP-2,3-diacetamido-2,3-dideoxy-alpha-D-glucuronate; UDP-2,3-diacetamido-2,3-dideoxy-alpha-D-mannuronate; 1,6-Anhydro-N-acetyl-beta-muramate; UDP-2-acetamido-2,6-dideoxy-beta-L-arabino-hexos-4-ulose; UDP-4-amino-4,6-dideoxy-N-acetyl-beta-L-altrosamine; UDP-2,4-bis(acetamido)-2,4,6-trideoxy-beta-L-altropyranose; 2,4-Bis(acetamido)-2,4,6-trideoxy-beta-L-altropyranose; Pseudaminic acid; CMP-pseudaminic acid; UDP-N,N'-diacetylbacillosamine; UDP-2-acetamido-3-amino-2,3-dideoxy-alpha-D-glucuronate; UDP-2-acetamido-2-deoxy-alpha-D-ribo-hex-3-uluronate; N,N'-Diacetyllegionaminate; CMP-N,N'-diacetyllegionaminate; 2,4-Diacetamido-2,4,6-trideoxy-D-mannopyranose; GDP-4-amino-4,6-dideoxy-alpha-D-mannose; GDP-4-acetamido-4,6-dideoxy-alpha-D-mannose; 3-Deoxy-D-glycero-D-galacto-non-2-ulopyranosonate; N-Acetylmuramic acid alpha-1-phosphate; 3-Deoxy-D-glycero-D-galacto-non-2-ulopyranosonate 9-phosphate; CMP-3-deoxy-D-glycero-D-galacto-non-2-ulopyranosonate; alpha-D-Galactosamine 1-phosphate

Name of this pathway: Amino sugar and nucleotide sugar metabolism - Gracilinanus agilis (agile gracile opossum)
KEGG pathway gas00520
Class: Metabolism > Carbohydrate metabolism

[Modules complete in this genome]
- UDP-Glc biosynthesis, Glc => UDP-Glc (M00549)
- UDP-Gal biosynthesis, Gal => UDP-Gal (M00554)
- UDP-GlcNAc biosynthesis, eukaryotes, Fru-6P => UDP-GlcNAc (M00892)
- UDP-GlcNAc biosynthesis, GlcNAc => UDP-GlcNAc (M01003)
- GDP-Man biosynthesis, Man => GDP-Man (M01015)
- GDP-L-Fuc biosynthesis, L-Fuc => GDP-L-Fuc (M01001)
- GDP-Man biosynthesis, Fru-6P => GDP-Man (M01000)

[Related pathways]
- Glycolysis / Gluconeogenesis; Pentose and glucuronate interconversions; Fructose and mannose metabolism; Galactose metabolism; Ascorbate and aldarate metabolism; Starch and sucrose metabolism; N-Glycan biosynthesis; Neomycin, kanamycin and gentamicin biosynthesis
